CMP-3-deoxy-D-manno-octulosonate biosynthesis in Pseudopedobacter saltans DSM 12145

Class: Nucleotide-sugar biosynthesis. Proteins placed by automatic annotation (unreviewed entries).

Sub-pathway: CMP-3-deoxy-D-manno-octulosonate from 3-deoxy-D-manno-octulosonate and CTP
Step 1 of 1: 3-deoxy-manno-octulosonate cytidylyltransferase (EC 2.7.7.38). Genes: kdsB (Pedsa_0620, F0S7X5)
  3-deoxy-alpha-D-manno-oct-2-ulosonate + CTP = CMP-3-deoxy-beta-D-manno-octulosonate + diphosphate [RHEA:23448]
